EMBL GEMs Methylacidiphilum infernorum V4: Central Metabolism
Organism: Methylacidiphilum infernorum V4
3 reactions and 6 genes.
The model file names no subsystems; reactions are grouped by the subsystem or pathway that their identifiers have in BiGG, VMH, KEGG or MetaCyc, so a group may be only a fragment of its pathway.

1. Fumarate reductase / succinate dehydrogenase (irreversible) (periplasmic, membrane potential dissipating)
   Menaquinone 8 [cytosol] + Succinate [cytosol] + 2 H+ [periplasm] => Fumarate [cytosol] + 2 H+ [cytosol] + Menaquinol 8 [cytosol]
   Genes: WP_012462727.1 and WP_012462728.1 and WP_012462729.1

2. Pyruvate synthase
   CoA + Pyruvate + Ferredoxin (oxidized form 4:2) => Acetyl-CoA + CO2 + H+ + Ferredoxin (reduced form 4:2)  (cytosol)
   Genes: WP_012464720.1

3. Ribulose-bisphosphate carboxylase, EC 4.1.1.39
   CO2 + H2O + D-Ribulose 1,5-bisphosphate => 2 3-Phospho-D-glycerate + 2 H+  (cytosol)
   Genes: WP_012463599.1 and WP_012463600.1

Genes: WP_012462727.1, WP_012462728.1, WP_012462729.1, WP_012464720.1, WP_012463599.1, WP_012463600.1